# RNA processing > pre-mRNA splicing > spliceosome assembly and disassembly > RNA helicase activities

Organism: Amborella trichopoda
Source: MapMan bin assignment (PLAZA 5.0)

RNA processing > pre-mRNA splicing > spliceosome assembly and disassembly > RNA helicase activities > RNA helicase (Sub2) (1):
ATR0789G024

RNA processing > pre-mRNA splicing > spliceosome assembly and disassembly > RNA helicase activities > RNA helicase (Prp5) (1):
ATR0026G005

RNA processing > pre-mRNA splicing > spliceosome assembly and disassembly > RNA helicase activities > RNA helicase (Prp28) (1):
- ATR0598G163

RNA processing > pre-mRNA splicing > spliceosome assembly and disassembly > RNA helicase activities > RNA helicase (Brr2) (4):
ATR0605G032, ATR1127G209, ATR0064G009, ATR1127G132

RNA processing > pre-mRNA splicing > spliceosome assembly and disassembly > RNA helicase activities > RNA helicase (Prp2) (1):
ATR0064G016

RNA processing > pre-mRNA splicing > spliceosome assembly and disassembly > RNA helicase activities > RNA helicase (Prp16) (1):
ATR0605G003

RNA processing > pre-mRNA splicing > spliceosome assembly and disassembly > RNA helicase activities > RNA helicase (Prp22) (1):
ATR1101G079

Identifier: 16.2.7.1
Parent bin: RNA processing > pre-mRNA splicing > spliceosome assembly and disassembly
Child terms with annotated genes: RNA processing > pre-mRNA splicing > spliceosome assembly and disassembly > RNA helicase activities > RNA helicase (Sub2) (1); RNA processing > pre-mRNA splicing > spliceosome assembly and disassembly > RNA helicase activities > RNA helicase (Prp5) (1); RNA processing > pre-mRNA splicing > spliceosome assembly and disassembly > RNA helicase activities > RNA helicase (Prp28) (1); RNA processing > pre-mRNA splicing > spliceosome assembly and disassembly > RNA helicase activities > RNA helicase (Brr2) (4); RNA processing > pre-mRNA splicing > spliceosome assembly and disassembly > RNA helicase activities > RNA helicase (Prp2) (1); RNA processing > pre-mRNA splicing > spliceosome assembly and disassembly > RNA helicase activities > RNA helicase (Prp16) (1); RNA processing > pre-mRNA splicing > spliceosome assembly and disassembly > RNA helicase activities > RNA helicase (Prp22) (1)
